EMBL GEMs Streptomyces zinciresistens K42: Valine, leucine and isoleucine degradation
Organism: Streptomyces zinciresistens K42
5 reactions and 4 genes.
The model file names no subsystems; reactions are grouped by the subsystem or pathway that their identifiers have in BiGG, VMH, KEGG or MetaCyc, so a group may be only a fragment of its pathway.

1. 3-hydroxyacyl-CoA dehydratase (3-hydroxyisobutyryl-CoA) (mitochondria), EC 4.2.1.17
   H2O + 2-Methylprop-2-enoyl-CoA => (S)-3-Hydroxyisobutyryl-CoA  (cytosol)

2. 2 Methylprop 2 enoyl CoA  2 Methylbut 2 enoyl CoA, EC 4.2.1.17
   H2O + Trans-2-Methylbut-2-enoyl-CoA <=> (S)-3-Hydroxy-2-methylbutyryl-CoA  (cytosol)
   Genes: WP_007500377.1 or WP_007504897.1

3. 3 hydroxyacyl CoA dehydrogenase  2 Methylacetoacetyl CoA, EC 1.1.1.35
   NAD+ + (S)-3-Hydroxy-2-methylbutyryl-CoA <=> H+ + NADH + 2-Methyl-3-acetoacetyl-CoA  (cytosol)

4. 2-Methylacetyl-CoA thiolase, EC 2.3.1.9
   CoA + 2-Methyl-3-acetoacetyl-CoA => Acetyl-CoA + Propanoyl-CoA  (cytosol)
   Genes: WP_007495049.1 or WP_007500884.1

5. 2-oxoisovalerate dehydrogenase (acylating; 3-methyl-2-oxopentanoate), EC 1.2.1.25
   (S)-3-Methyl-2-oxopentanoate + CoA + NAD+ => CO2 + NADH + 2-Methylbutanoyl-CoA  (cytosol)

Genes: WP_007500377.1, WP_007504897.1, WP_007495049.1, WP_007500884.1